Glycerol degradation via glycerol kinase pathway in Venturia nashicola

Class: Polyol metabolism. Proteins placed by automatic annotation (unreviewed entries).

Other members. Genes: E6O75_ATG10149 (A0A4Z1NGW7)
